Type V secretion system in Borreliella burgdorferi B31

Genome GCF_000008685.2 (Spirochaetota); 1 of 4 orthologous groups present.

- TamB, Autotransporter translocation and assembly protein TamB (COG2911): BB_RS04030 (WP_023003307.1, 1465 aa)
Not found in this genome: FhaC (COG2831), Hia (COG5295), EstA (COG5571)
